A KEGG organism pathway
Organism: Opisthorchis viverrini (Southeast Asian liver fluke) (Eukaryotes > Animals > other Protostomes > Flatworms)
Genes are placed on KEGG's reference pathway by orthology. The organism may not use every step.
Only part of this genome's gene assignments is listed here.

## Genes
  T265_04554: hypothetical protein [K04361; EC 2.7.10.1]
  T265_07922: hypothetical protein [K04361; EC 2.7.10.1]
  T265_12870: hypothetical protein [K04361; EC 2.7.10.1]
  T265_13536: hypothetical protein [K04361; EC 2.7.10.1]
  T265_12802: hypothetical protein [K06497]
  T265_00936: hypothetical protein [K06528]
  T265_03110: hypothetical protein [K12183]
  T265_09618: hypothetical protein [K12194]
  T265_09502: hypothetical protein [K12196]
  T265_09503: hypothetical protein [K12196]
  T265_09946: hypothetical protein [K12197]
  T265_08792: hypothetical protein [K12200]
  T265_10058: hypothetical protein [K15053]

The pathway described above: Virion - Hepatitis viruses - Opisthorchis viverrini (Southeast Asian liver fluke)
KEGG pathway ovi03272
Class: Genetic Information Processing > Information processing in viruses
